L-isoleucine biosynthesis in Prosthecobacter gellanilyticus

Class: Amino-acid biosynthesis. Proteins placed by automatic annotation (unreviewed entries).

Sub-pathway: 2-oxobutanoate from L-threonine
Step 1 of 1: threonine ammonia-lyase (EC 4.3.1.19). Genes: ilvA (BGE01nite_28910, A0A512MA31)
  L-threonine = 2-oxobutanoate + NH4(+) [RHEA:22108]

Sub-pathway: 2-oxobutanoate from pyruvate
Step 1 of 3: (R)-citramalate synthase (EC 2.3.3.21). Genes: BGE01nite_25420 (A0A512MA88)
  pyruvate + acetyl-CoA + H2O = (3R)-citramalate + CoA + H(+) [RHEA:19045]

Sub-pathway: L-isoleucine from 2-oxobutanoate
Step 1 of 4: acetolactate synthase (EC 2.2.1.6). Genes: BGE01nite_05550 (A0A512M3E1), ilvH_1 (BGE01nite_05530, A0A512M3F7)
  2 pyruvate + H(+) = (2S)-2-acetolactate + CO2 [RHEA:25249]
Step 2 of 4: ketol-acid reductoisomerase (NADP(+)) (EC 1.1.1.86); ketol-acid reductoisomerase [NAD(P)(+)] (EC 1.1.1.383). Genes: ilvC (BGE01nite_39760, A0A512MD72)
  (2R)-2,3-dihydroxy-3-methylbutanoate + NADP(+) = (2S)-2-acetolactate + NADPH + H(+) [RHEA:22068]
  (2R,3R)-2,3-dihydroxy-3-methylpentanoate + NADP(+) = (S)-2-ethyl-2-hydroxy-3-oxobutanoate + NADPH + H(+) [RHEA:13493]
Step 3 of 4: dihydroxy-acid dehydratase (EC 4.2.1.9). Genes: ilvD_2 (BGE01nite_02780, A0A512M2M1)
  (2R,3R)-2,3-dihydroxy-3-methylpentanoate = (S)-3-methyl-2-oxopentanoate + H2O [RHEA:27694]
  (2R)-2,3-dihydroxy-3-methylbutanoate = 3-methyl-2-oxobutanoate + H2O [RHEA:24809]
Step 4 of 4: branched-chain-amino-acid transaminase (EC 2.6.1.42). Genes: ilvE (BGE01nite_39460, A0A512MD45)
  L-leucine + 2-oxoglutarate = 4-methyl-2-oxopentanoate + L-glutamate [RHEA:18321]
  L-valine + 2-oxoglutarate = 3-methyl-2-oxobutanoate + L-glutamate [RHEA:24813]
  L-isoleucine + 2-oxoglutarate = (S)-3-methyl-2-oxopentanoate + L-glutamate [RHEA:24801]
